Glycolate biosynthesis in Paracoccus salipaludis

Class: Organic acid metabolism. Proteins placed by automatic annotation (unreviewed entries).

Sub-pathway: glycolate from 2-phosphoglycolate
Step 1 of 1: phosphoglycolate phosphatase (EC 3.1.3.18). Genes: gph (CK240_12530, A0A2A2GHN5)
  2-phosphoglycolate + H2O = glycolate + phosphate [RHEA:14369]
